Pathway: Integrated stress response (ISR) signaling pathway - Peteryoungia desertarenae
KEGG pathway pdes04156
Organism: Peteryoungia desertarenae (Prokaryotes > Bacteria > Alphaproteobacteria > Peteryoungia)
The steps and any description are KEGG's general ones. This genome's genes are matched to them by orthology.
Only part of this genome's gene assignments is listed here.
Class: Cellular Processes > Cell growth and death

Genes:
- dnaK (FE840_005420): molecular chaperone DnaK [K04043]
- groL (FE840_008140): chaperonin GroEL [K04077; EC 5.6.1.7]
- FE840_002930: gamma-glutamylcyclotransferase [K07232; EC 4.3.2.7]
